Organism: Tarenaya hassleriana
Source: PlantRegMap
Method: promoter motif matches that lie in conserved elements or pass the FunTFBS conservation filter

Targets with a functional binding site (FunTFBS) (379):
LOC104817488, LOC104818390, LOC104827465, LOC104811875, LOC104800214, LOC104817007, LOC104811064, LOC104806204, LOC104817239, LOC104812366, TRNAE-CUC, LOC104806345, LOC104813357, LOC104811804, LOC104799706, LOC104803203, LOC104817265, LOC104811642, LOC104816387, LOC104819171, LOC104812144, LOC104808948, LOC104812397, LOC104827282, LOC104821245,
LOC104812096, LOC104825729, LOC104812013, LOC104798961, LOC104816038, LOC104798555, LOC104821615, LOC104805159, LOC104822973, LOC104818435, LOC104813790, LOC104808223, TRNAN-GUU, LOC104801409, LOC104801284, LOC104822240, LOC104800110, LOC104822807, LOC104816126, LOC104805955, LOC104816386, LOC104821680, LOC104819509, LOC104801450, LOC104820915,
LOC104821822, LOC104820361, LOC104808092, LOC104812753, LOC104823119, LOC104814374, LOC104802959, LOC104801290, LOC104818547, LOC104802101, LOC104810619, LOC104813156, LOC104802393, LOC104810150, LOC104821170, LOC104798467, LOC104826276, LOC104804589, LOC104799376, LOC104813901, LOC104826630, LOC104807342, LOC104812574, TRNAH-GUG, LOC104807012,
LOC104822072, LOC104813642, LOC104812616, LOC104806226, LOC104812443, LOC104817764, LOC104805368, LOC104809952, LOC104818339, LOC104827124, LOC104822514, LOC104799874, LOC104805069, LOC104811694, LOC104827476, LOC104802444, LOC104821522, LOC104798831, LOC104820150, LOC104822216, LOC104803935, LOC104811618, LOC104824058, LOC104799691, LOC104818219,
LOC104806431, LOC104805045, LOC104812364, LOC104800108, LOC104802866, LOC104813290, LOC104809973, LOC104820881, LOC104817606, LOC104823904, LOC104820363, LOC104804794, LOC104799978, LOC104808222, LOC104822614, LOC104821570, LOC104827680, LOC104800996, LOC104807501, LOC104804936, LOC104807971, LOC104816036, LOC104825772, LOC104805158, LOC104809168,
LOC104824672, LOC104817101, LOC104806587, LOC104816682, LOC104808679, LOC104811985, LOC104807261, LOC104814268, LOC104799224, LOC104827511, LOC104804938, LOC104813681, LOC104818540, LOC104819266, LOC104804253, LOC104819837, LOC104821678, LOC104821933, LOC104801337, LOC104810142, LOC104816106, LOC104825109, LOC104820324, LOC104801288, LOC104827269,
LOC104810140, LOC104823150, LOC104806932, LOC104812399, LOC104801019, LOC104818460, LOC104806766, LOC104819804, LOC104816018, LOC104799548, LOC104802269, TRNAK-CUU, LOC104803098, LOC104817933, LOC104800020, LOC104813337, LOC104815486, LOC104798647, LOC104806115, LOC104823905, LOC104822889, LOC104825805, LOC104820918, LOC104826902, TRNAW-CCA,
LOC104808568, LOC104802307, LOC104819799, LOC104815435, LOC104802594, LOC104807755, LOC104806829, LOC104806877, LOC104807325, LOC104822659, LOC104798945, LOC104806875, LOC104812737, LOC104815877, LOC104827412, LOC104807341, LOC104801245, LOC104824423, LOC104819839, LOC104825305, LOC104819524, LOC104823064, LOC104817267, LOC104808558, LOC104814542,
LOC104805329, LOC104800128, LOC104812740, LOC104824508, LOC104809025, LOC104815799, LOC104808872, LOC104824184, TRNAS-CGA, LOC104824123, LOC104814335, LOC104819835, LOC104807596, LOC104825535, LOC104805917, LOC104812649, LOC104801071, LOC104825110, LOC104803054, LOC104806600, LOC104808354, LOC104811527, LOC104798512, LOC104803786, LOC104825147,
LOC104825939, LOC104804446, LOC104814918, LOC104811615, LOC104799301, LOC104820291, LOC104815990, LOC104802261, LOC104824096, LOC104811287, LOC104824410, LOC104814861, LOC104818439, LOC104814704, LOC104821312, LOC104799721, LOC104818640, LOC104822925, LOC104813444, LOC104804696, LOC104805276, LOC104807459, LOC104823182, LOC104805534, LOC104815405,
LOC104803504, LOC104820938, LOC104802376, LOC104827451, LOC104802271, LOC104821397, LOC104820845, LOC104818422, LOC104803844, LOC104815109, LOC104813257, LOC104806997, LOC104809011, LOC104801074, LOC104818788, LOC104810222, LOC104810346, LOC104826447, LOC104817316, LOC104801730, LOC104811074, LOC104809056, LOC104818220, LOC104810821, LOC104805322,
LOC104804713, LOC104807894, LOC104801178, LOC104820155, LOC104811925, LOC104820917, LOC104804544, LOC104810388, LOC104811654, TRNAD-GUC, LOC104813672, LOC104818679, LOC104806371, LOC104819257, LOC104803571, LOC104818372, LOC104804379, LOC104812907, LOC104799870, LOC104827077, LOC104820391, LOC104815512, LOC104805578, LOC104808502, LOC104825843,
LOC104826257, LOC104804526, LOC104802568, LOC104810982, LOC104814699, LOC104801534, LOC104824825, LOC104802529, LOC104807906, LOC104809956, LOC104812416, LOC104824608, LOC104813491, LOC104822595, LOC104820475, LOC104814947, LOC104812592, LOC104824872, LOC104820309, LOC104803669, LOC104822041, LOC104822298, LOC104802534, LOC104818511, LOC104823895,
LOC104827226, LOC104808395, LOC104812752, LOC104814352, LOC104814860, LOC104812820, LOC104805794, LOC104818100, LOC104820080, LOC104815384, LOC104817853, LOC104813311, LOC104820857, LOC104820844, LOC104820431, LOC104812445, LOC104816649, LOC104820512, LOC104811161, LOC104802670, LOC104799576, LOC104827164, LOC104823112, LOC104811269, LOC104814204,
LOC104811063, LOC104809701, LOC104812116, LOC104820012, LOC104814738, LOC104825078, LOC104806815, LOC104824788, LOC104818436, LOC104811678, LOC104816547, LOC104826957, LOC104817795, LOC104799532, LOC104816996, LOC104818062, LOC104802827, LOC104801020, LOC104827244, LOC104800798, LOC104824894, LOC104807348, LOC104798440, LOC104806296, LOC104817370,
LOC104814398, LOC104818638, LOC104824499, LOC104808192

Targets with a motif in a conserved element (1085):
LOC104798364, LOC104798369, LOC104798373, LOC104798400, LOC104798416, LOC104798522, LOC104798535, LOC104798540, LOC104798553, LOC104798558, LOC104798572, LOC104798592, LOC104798593, LOC104798611, LOC104798625, LOC104798628, LOC104798675, LOC104798688, LOC104798691, LOC104798832, LOC104798886, LOC104798887, LOC104798950, LOC104798952, LOC104798953,
LOC104798966, LOC104798974, LOC104799028, LOC104799035, LOC104799068, LOC104799148, LOC104799162, LOC104799200, LOC104799218, LOC104799312, LOC104799313, LOC104799322, LOC104799324, LOC104799367, LOC104799424, LOC104799510, LOC104799557, LOC104799608, LOC104799616, LOC104799672, LOC104799697, LOC104799698, LOC104799737, LOC104799766, LOC104799779,
LOC104799782, LOC104799787, LOC104799814, LOC104799847, LOC104799848, LOC104799981, LOC104800034, LOC104800086, LOC104800097, LOC104800098, LOC104800107, LOC104800185, LOC104800207, LOC104800213, LOC104800230, LOC104800260, LOC104800315, LOC104800328, LOC104800329, LOC104800340, LOC104800342, LOC104800356, LOC104800359, LOC104800364, LOC104800423,
LOC104800441, LOC104800478, LOC104800486, LOC104800526, LOC104800536, LOC104800549, LOC104800550, LOC104800558, LOC104800580, LOC104800589, LOC104800654, LOC104800742, LOC104800759, LOC104800761, LOC104800768, LOC104800775, LOC104800787, LOC104800805, LOC104800818, LOC104800838, LOC104800843, LOC104800897, LOC104800908, LOC104800913, LOC104800914,
LOC104800942, LOC104800943, LOC104800966, LOC104800979, LOC104800992, LOC104801011, LOC104801062, LOC104801083, LOC104801085, LOC104801117, LOC104801159, LOC104801168, LOC104801179, LOC104801181, LOC104801195, LOC104801201, LOC104801209, LOC104801212, LOC104801229, LOC104801254, LOC104801325, LOC104801339, LOC104801446, LOC104801458, LOC104801547,
LOC104801571, LOC104801587, LOC104801599, LOC104801617, LOC104801622, LOC104801623, LOC104801664, LOC104801685, LOC104801697, LOC104801705, LOC104801748, LOC104801766, LOC104801767, LOC104801800, LOC104801854, LOC104801866, LOC104801884, LOC104801892, LOC104801910, LOC104801941, LOC104801954, LOC104801967, LOC104801977, LOC104801979, LOC104801997,
LOC104802003, LOC104802066, LOC104802071, LOC104802077, LOC104802102, LOC104802153, LOC104802168, LOC104802176, LOC104802208, LOC104802233, LOC104802276, LOC104802300, LOC104802312, LOC104802330, LOC104802333, LOC104802334, LOC104802347, LOC104802348, LOC104802372, LOC104802481, LOC104802482, LOC104802501, LOC104802554, LOC104802579, LOC104802639,
LOC104802684, LOC104802696, LOC104802709, LOC104802756, LOC104802761, LOC104802771, LOC104802796, LOC104802806, LOC104802823, LOC104802831, LOC104802833, LOC104802856, LOC104802873, LOC104802927, LOC104802949, LOC104802966, LOC104802967, LOC104802972, LOC104802973, LOC104802977, LOC104802995, LOC104803037, LOC104803044, LOC104803061, LOC104803072,
LOC104803080, LOC104803103, LOC104803140, LOC104803166, LOC104803214, LOC104803216, LOC104803272, LOC104803317, LOC104803330, LOC104803387, LOC104803401, LOC104803544, LOC104803560, LOC104803576, LOC104803607, LOC104803611, LOC104803678, LOC104803698, LOC104803863, LOC104803872, LOC104803889, LOC104803945, LOC104803965, LOC104803975, LOC104804033,
LOC104804038, LOC104804039, LOC104804079, LOC104804096, LOC104804128, LOC104804140, LOC104804155, LOC104804218, LOC104804234, LOC104804257, LOC104804258, LOC104804296, LOC104804319, LOC104804352, LOC104804388, LOC104804405, LOC104804457, LOC104804487, LOC104804515, LOC104804545, LOC104804554, LOC104804560, LOC104804585, LOC104804610, LOC104804698,
LOC104804764, LOC104804781, LOC104804789, LOC104804790, LOC104804795, LOC104804811, LOC104804821, LOC104804875, LOC104804908, LOC104804920, LOC104804968, LOC104804979, LOC104805026, LOC104805049, LOC104805050, LOC104805058, LOC104805059, LOC104805080, LOC104805201, LOC104805206, LOC104805217, LOC104805293, LOC104805319, LOC104805320, LOC104805377,
LOC104805378, LOC104805413, LOC104805469, LOC104805470, LOC104805500, LOC104805502, LOC104805555, LOC104805648, LOC104805738, LOC104805815, LOC104805951, LOC104805952, LOC104805953, LOC104805974, LOC104805984, LOC104805988, LOC104806032, LOC104806062, LOC104806095, LOC104806101, LOC104806195, LOC104806209, LOC104806219, LOC104806247, LOC104806281,
LOC104806288, LOC104806340, LOC104806421, LOC104806422, LOC104806447, LOC104806464, LOC104806482, LOC104806485, LOC104806538, LOC104806567, LOC104806669, LOC104806697, LOC104806727, LOC104806738, LOC104806748, LOC104806749, LOC104806765, LOC104806788, LOC104806805, LOC104806806, LOC104806948, LOC104806999, LOC104807022, LOC104807029, LOC104807133,
LOC104807233, LOC104807234, LOC104807241, LOC104807274, LOC104807322, LOC104807330, LOC104807349, LOC104807365, LOC104807386, LOC104807401, LOC104807403, LOC104807416, LOC104807420, LOC104807433, LOC104807448, LOC104807449, LOC104807489, LOC104807509, LOC104807519, LOC104807547, LOC104807553, LOC104807576, LOC104807599, LOC104807623, LOC104807683,
LOC104807700, LOC104807711, LOC104807713, LOC104807789, LOC104807798, LOC104807807, LOC104807835, LOC104807839, LOC104807851, LOC104807930, LOC104807962, LOC104807968, LOC104808037, LOC104808042, LOC104808059, LOC104808091, LOC104808095, LOC104808097, LOC104808107, LOC104808116, LOC104808134, LOC104808137, LOC104808147, LOC104808195, LOC104808203,
LOC104808204, LOC104808209, LOC104808226, LOC104808227, LOC104808262, LOC104808343, LOC104808350, LOC104808357, LOC104808362, LOC104808384, LOC104808428, LOC104808539, LOC104808560, LOC104808573, LOC104808722, LOC104808724, LOC104808725, LOC104808728, LOC104808757, LOC104808765, LOC104808787, LOC104808802, LOC104808815, LOC104808819, LOC104808828,
LOC104808836, LOC104808840, LOC104808878, LOC104808881, LOC104808887, LOC104808888, LOC104808929, LOC104808932, LOC104808936, LOC104809006, LOC104809012, LOC104809076, LOC104809147, LOC104809169, LOC104809173, LOC104809176, LOC104809304, LOC104809305, LOC104809318, LOC104809326, LOC104809357, LOC104809366, LOC104809401, LOC104809433, LOC104809449,
LOC104809453, LOC104809459, LOC104809471, LOC104809498, LOC104809568, LOC104809641, LOC104809661, LOC104809669, LOC104809705, LOC104809755, LOC104809758, LOC104809791, LOC104809825, LOC104809843, LOC104809859, LOC104809861, LOC104809867, LOC104809940, LOC104809957, LOC104809967, LOC104809970, LOC104809977, LOC104810028, LOC104810078, LOC104810083,
LOC104810155, LOC104810187, LOC104810197, LOC104810206, LOC104810218, LOC104810271, LOC104810302, LOC104810321, LOC104810347, LOC104810365, LOC104810436, LOC104810440, LOC104810464, LOC104810493, LOC104810508, LOC104810524, LOC104810527, LOC104810535, LOC104810542, LOC104810572, LOC104810629, LOC104810714, LOC104810742, LOC104810757, LOC104810861,
LOC104810925, LOC104810926, LOC104810958, LOC104811047, LOC104811082, LOC104811087, LOC104811181, LOC104811223, LOC104811230, LOC104811259, LOC104811280, LOC104811311, LOC104811320, LOC104811372, LOC104811394, LOC104811418, LOC104811422, LOC104811423, LOC104811434, LOC104811481, LOC104811540, LOC104811602, LOC104811605, LOC104811613, LOC104811620,
LOC104811624, LOC104811627, LOC104811644, LOC104811646, LOC104811682, LOC104811687, LOC104811695, LOC104811703, LOC104811708, LOC104811759, LOC104811792, LOC104811866, LOC104811867, LOC104811885, LOC104811891, LOC104811977, LOC104812006, LOC104812008, LOC104812023, LOC104812059, LOC104812094, LOC104812100, LOC104812126, LOC104812129, LOC104812141,
LOC104812171, LOC104812195, LOC104812200, LOC104812225, LOC104812233, LOC104812255, LOC104812349, LOC104812351, LOC104812396, LOC104812402, LOC104812409, LOC104812413, LOC104812640, LOC104812644, LOC104812693, LOC104812694, LOC104812713, LOC104812745, LOC104812765, LOC104812804, LOC104812807, LOC104812808, LOC104812814, LOC104812836, LOC104812856,
LOC104812911, LOC104812941, LOC104812947, LOC104813017, LOC104813028, LOC104813029, LOC104813089, LOC104813116, LOC104813141, LOC104813144, LOC104813263, LOC104813291, LOC104813319, LOC104813321, LOC104813352, LOC104813385, LOC104813410, LOC104813412, LOC104813426, LOC104813429, LOC104813431, LOC104813432, LOC104813448, LOC104813512, LOC104813519,
LOC104813525, LOC104813542, LOC104813550, LOC104813619, LOC104813620, LOC104813624, LOC104813669, LOC104813675, LOC104813676, LOC104813677, LOC104813679, LOC104813682, LOC104813701, LOC104813728, LOC104813729, LOC104813735, LOC104813826, LOC104813851, LOC104813910, LOC104813969, LOC104813996, LOC104813998, LOC104814044, LOC104814090, LOC104814098,
LOC104814138, LOC104814171, LOC104814247, LOC104814295, LOC104814449, LOC104814450, LOC104814472, LOC104814494, LOC104814496, LOC104814509, LOC104814518, LOC104814527, LOC104814528, LOC104814531, LOC104814557, LOC104814612, LOC104814613, LOC104814781, LOC104814785, LOC104814830, LOC104814902, LOC104814913, LOC104814958, LOC104814980, LOC104814990,
LOC104815033, LOC104815072, LOC104815126, LOC104815147, LOC104815193, LOC104815198, LOC104815286, LOC104815323, LOC104815360, LOC104815375, LOC104815377, LOC104815378, LOC104815410, LOC104815437, LOC104815439, LOC104815457, LOC104815470, LOC104815484, LOC104815510, LOC104815513, LOC104815514, LOC104815520, LOC104815521, LOC104815580, LOC104815656,
LOC104815696, LOC104815702, LOC104815752, LOC104815761, LOC104815768, LOC104815832, LOC104815863, LOC104815870, LOC104815871, LOC104815872, LOC104815937, LOC104815941, LOC104815959, LOC104815960, LOC104815978, LOC104815981, LOC104815997, LOC104816029, LOC104816041, LOC104816147, LOC104816151, LOC104816217, LOC104816218, LOC104816257, LOC104816261,
LOC104816262, LOC104816288, LOC104816315, LOC104816378, LOC104816409, LOC104816419, LOC104816457, LOC104816479, LOC104816480, LOC104816495, LOC104816551, LOC104816581, LOC104816597, LOC104816619, LOC104816623, LOC104816653, LOC104816660, LOC104816666, LOC104816673, LOC104816674, LOC104816696, LOC104816803, LOC104816842, LOC104816881, LOC104816944,
LOC104817195, LOC104817209, LOC104817235, LOC104817263, LOC104817273, LOC104817355, LOC104817356, LOC104817395, LOC104817449, LOC104817461, LOC104817462, LOC104817472, LOC104817493, LOC104817497, LOC104817531, LOC104817652, LOC104817662, LOC104817716, LOC104817762, LOC104817767, LOC104817781, LOC104817798, LOC104817825, LOC104817827, LOC104817854,
LOC104817861, LOC104817981, LOC104817982, LOC104818025, LOC104818108, LOC104818136, LOC104818147, LOC104818177, LOC104818184, LOC104818350, LOC104818354, LOC104818376, LOC104818392, LOC104818437, LOC104818443, LOC104818445, LOC104818505, LOC104818519, LOC104818564, LOC104818632, LOC104818678, LOC104818703, LOC104818781, LOC104818792, LOC104818815,
LOC104818837, LOC104818849, LOC104818851, LOC104818946, LOC104819163, LOC104819243, LOC104819253, LOC104819304, LOC104819340, LOC104819377, LOC104819390, LOC104819519, LOC104819549, LOC104819570, LOC104819629, LOC104819642, LOC104819681, LOC104819691, LOC104819712, LOC104819714, LOC104819757, LOC104819766, LOC104819771, LOC104819800, LOC104819801,
LOC104819851, LOC104819852, LOC104819855, LOC104819858, LOC104819864, LOC104819874, LOC104819875, LOC104819884, LOC104819910, LOC104819914, LOC104820015, LOC104820052, LOC104820134, LOC104820190, LOC104820201, LOC104820269, LOC104820270, LOC104820274, LOC104820396, LOC104820406, LOC104820500, LOC104820621, LOC104820651, LOC104820662, LOC104820702,
LOC104820703, LOC104820724, LOC104820746, LOC104820748, LOC104820772, LOC104820775, LOC104820811, LOC104820813, LOC104820815, LOC104820816, LOC104820817, LOC104820847, LOC104820861, LOC104820862, LOC104820878, LOC104820886, LOC104820901, LOC104820926, LOC104820933, LOC104820934, LOC104820947, LOC104820951, LOC104820965, LOC104820974, LOC104821006,
LOC104821028, LOC104821074, LOC104821096, LOC104821134, LOC104821148, LOC104821160, LOC104821175, LOC104821177, LOC104821203, LOC104821206, LOC104821313, LOC104821325, LOC104821333, LOC104821343, LOC104821383, LOC104821558, LOC104821561, LOC104821596, LOC104821663, LOC104821699, LOC104821744, LOC104821777, LOC104821799, LOC104821825, LOC104821839,
LOC104821850, LOC104821884, LOC104821906, LOC104821911, LOC104821975, LOC104821991, LOC104821994, LOC104822005, LOC104822071, LOC104822074, LOC104822078, LOC104822080, LOC104822124, LOC104822178, LOC104822233, LOC104822261, LOC104822411, LOC104822442, LOC104822493, LOC104822494, LOC104822523, LOC104822607, LOC104822664, LOC104822689, LOC104822698,
LOC104822714, LOC104822720, LOC104822725, LOC104822728, LOC104822781, LOC104822827, LOC104822843, LOC104822891, LOC104822893, LOC104822899, LOC104822931, LOC104822951, LOC104822997, LOC104823029, LOC104823047, LOC104823077, LOC104823081, LOC104823092, LOC104823122, LOC104823151, LOC104823168, LOC104823196, LOC104823197, LOC104823219, LOC104823230,
LOC104823233, LOC104823242, LOC104823244, LOC104823252, LOC104823257, LOC104823261, LOC104823262, LOC104823265, LOC104823284, LOC104823304, LOC104823406, LOC104823412, LOC104823449, LOC104823486, LOC104823505, LOC104823621, LOC104823658, LOC104823676, LOC104823810, LOC104823854, LOC104823893, LOC104823944, LOC104823972, LOC104823974, LOC104824031,
LOC104824060, LOC104824159, LOC104824214, LOC104824230, LOC104824312, LOC104824318, LOC104824375, LOC104824393, LOC104824401, LOC104824406, LOC104824436, LOC104824451, LOC104824486, LOC104824539, LOC104824545, LOC104824561, LOC104824571, LOC104824587, LOC104824589, LOC104824671, LOC104824683, LOC104824697, LOC104824707, LOC104824709, LOC104824737,
LOC104824738, LOC104824752, LOC104824770, LOC104824827, LOC104824869, LOC104824873, LOC104824911, LOC104824912, LOC104824948, LOC104824995, LOC104825012, LOC104825016, LOC104825031, LOC104825040, LOC104825042, LOC104825060, LOC104825083, LOC104825115, LOC104825196, LOC104825301, LOC104825307, LOC104825308, LOC104825325, LOC104825331, LOC104825420,
LOC104825429, LOC104825496, LOC104825550, LOC104825571, LOC104825579, LOC104825595, LOC104825624, LOC104825626, LOC104825629, LOC104825659, LOC104825662, LOC104825742, LOC104825809, LOC104825863, LOC104825900, LOC104825909, LOC104825915, LOC104825930, LOC104825937, LOC104825961, LOC104825997, LOC104826003, LOC104826004, LOC104826008, LOC104826021,
LOC104826037, LOC104826038, LOC104826041, LOC104826051, LOC104826091, LOC104826096, LOC104826106, LOC104826120, LOC104826159, LOC104826160, LOC104826179, LOC104826226, LOC104826298, LOC104826309, LOC104826329, LOC104826332, LOC104826378, LOC104826390, LOC104826426, LOC104826450, LOC104826459, LOC104826544, LOC104826589, LOC104826597, LOC104826604,
LOC104826688, LOC104826710, LOC104826729, LOC104826751, LOC104826752, LOC104826781, LOC104826795, LOC104826807, LOC104826874, LOC104826876, LOC104826907, LOC104826923, LOC104826936, LOC104826955, LOC104826981, LOC104826986, LOC104826989, LOC104826990, LOC104826998, LOC104827036, LOC104827052, LOC104827053, LOC104827059, LOC104827105, LOC104827121,
LOC104827123, LOC104827127, LOC104827169, LOC104827224, LOC104827262, LOC104827273, LOC104827288, LOC104827336, LOC104827347, LOC104827401, LOC104827544, LOC104827577, LOC104827604, LOC104827618, LOC104827637, LOC104827660, LOC104827674, LOC104827684, LOC104827741, TRNAA-AGC, TRNAC-GCA, TRNAF-GAA, TRNAG-CCC, TRNAI-AAU, TRNAI-UAU,
TRNAL-AAG, TRNAL-CAA, TRNAL-UAA, TRNAM-CAU, TRNAP-AGG, TRNAP-UGG, TRNAS-UGA, TRNAT-CGU, TRNAV-AAC, TRNAY-GUA

Regulon: LOC104805015 targets
Product: ethylene-responsive transcription factor ERF114-like
